# Monobactam biosynthesis - Rubellicoccus peritrichatus
KEGG pathway puo00261
Organism: Rubellicoccus peritrichatus (Prokaryotes > Bacteria > Verrucomicrobiota > Rubellicoccus)
The steps and any description are KEGG's general ones. This genome's genes are matched to them by orthology.
Class: Metabolism > Biosynthesis of other secondary metabolites

Monobactams are beta-lactam antibiotics containing a monocyclic beta-lactam nucleus, which is structurally different from penicillin and cephalosporin core structures with another fused ring. This diagram shows biosynthesis of nocardicin A, a naturally occurring monobactam, via the pentapeptide formed by condensation of L-4-hydroxyphenylglycine (L-pHPG), L-arginine and L-serine. Other naturally occurring monobactams are also shown but the biosynthetic pathway is not yet fully characterized. Sulfazecin and other 3-aminomonobactamic acid derivatives are derived from serine or threonine, and tabtoxinine-beta-lactam is a phytotoxin. Aztreonam, a synthetic monobactam originally isolated as SQ 26,180 from Chromobacterium violaceum, is the first clinically used monobactam.

Reactions:
L-Aspartate => 4-Phospho-L-aspartate. ATP + L-Aspartate <=> ADP + 4-Phospho-L-aspartate (R00480, EC 2.7.2.4). Catalysed by aspartate kinase: RZN69_01745.
Sulfate => Adenylyl sulfate. ATP + Sulfate <=> Diphosphate + Adenylyl sulfate (R00529, EC 2.7.7.4). Catalysed by sulfate adenylyltransferase subunit 1: RZN69_03330; sulfate adenylyltransferase subunit 2: cysD (RZN69_03335).
Pyruvate + L-Aspartate 4-semialdehyde => (2S,4S)-4-Hydroxy-2,3,4,5-tetrahydrodipicolinate. L-Aspartate 4-semialdehyde + Pyruvate <=> (2S,4S)-4-Hydroxy-2,3,4,5-tetrahydrodipicolinate + H2O (R10147, EC 4.3.3.7). Catalysed by 4-hydroxy-tetrahydrodipicolinate synthase: dapA (RZN69_10540).
(2S,4S)-4-Hydroxy-2,3,4,5-tetrahydrodipicolinate => 2,3,4,5-Tetrahydrodipicolinate. 2,3,4,5-Tetrahydrodipicolinate + NAD+ + H2O <=> (2S,4S)-4-Hydroxy-2,3,4,5-tetrahydrodipicolinate + NADH + H+ (R04198, EC 1.17.1.8). Catalysed by 4-hydroxy-tetrahydrodipicolinate reductase: dapB (RZN69_10535).
(2S,4S)-4-Hydroxy-2,3,4,5-tetrahydrodipicolinate => 2,3,4,5-Tetrahydrodipicolinate. 2,3,4,5-Tetrahydrodipicolinate + NADP+ + H2O <=> (2S,4S)-4-Hydroxy-2,3,4,5-tetrahydrodipicolinate + NADPH + H+ (R04199, EC 1.17.1.8). Catalysed by 4-hydroxy-tetrahydrodipicolinate reductase: dapB.
